Organism: Actinacidiphila oryziradicis. Proteins placed by automatic annotation (unreviewed entries).

Other members. Genes: FCI23_24665 (A0A4U0SHJ1), FCI23_03715 (A0A4U0SYF3)

Pathway: glycosylphosphatidylinositol-anchor biosynthesis (glycolipid biosynthesis) in Actinacidiphila oryziradicis.
